# Allograft rejection - Hylobates moloch (silvery gibbon)
KEGG pathway hmh05330
Organism: Hylobates moloch (silvery gibbon) (Eukaryotes > Animals > Mammals > Primates)
Derived from the reference map by orthology, which does not show that the pathway is active here.
Class: Human Diseases > Immune disease

Interactions and regulation (reference wiring, genes placed by orthology):
Key: -> activation, -| inhibition, => induced expression, =| repressed expression, --- binding, -+- dissociation, ..> indirect effect, -/- lost interaction, ... state change.
CD80/CD86 -> CD28
FASLG -> FAS
CD40LG -> CD40

Genes:
GZMB (116484605): granzyme B [K01353; EC 3.4.21.79]
TNF (116460115): tumor necrosis factor isoform X2 [K03156]
CD40 (116461078): tumor necrosis factor receptor superfamily member 5 isoform X1 [K03160]
CD40LG (116812081): CD40 ligand [K03161]
FASLG (116472296): tumor necrosis factor ligand superfamily member 6 isoform X1 [K04389]
FAS (116457822): tumor necrosis factor receptor superfamily member 6 isoform X2 [K04390]
IFNG (116479646): interferon gamma [K04687]
116463392: interleukin-12 subunit alpha [K05406]
116463424: interleukin-12 subunit alpha [K05406]
CD80 (116466907): T-lymphocyte activation antigen CD80 isoform X1 [K05412]
CD86 (116466874): T-lymphocyte activation antigen CD86 isoform X1 [K05413]
IL12B (116471783): interleukin-12 subunit beta [K05425]
IL5 (116470839): interleukin-5 [K05428]
IL2 (116479944): interleukin-2 [K05429]
IL4 (116470836): interleukin-4 isoform X1 [K05430]
IL10 (116457671): interleukin-10 [K05443]
CD28 (116810408): T-cell-specific surface glycoprotein CD28 isoform X1 [K06470]
116459773: saoe class I histocompatibility antigen, A alpha chain-like [K06751]
116460053: patr class I histocompatibility antigen, A-126 alpha chain [K06751]
116460055: patr class I histocompatibility antigen, alpha chain E isoform X1 [K06751]
116460058: patr class I histocompatibility antigen, CH28 alpha chain [K06751]
116460103: class I histocompatibility antigen, Gogo-B*0102 alpha chain isoform X1 [K06751]
116460144: HLA class II histocompatibility antigen, DO alpha chain [K06752]
116460248: HLA class II histocompatibility antigen, DP alpha 1 chain [K06752]
116460249: HLA class II histocompatibility antigen, DP beta 1 chain [K06752]
116460315: HLA class II histocompatibility antigen, DQ beta 1 chain isoform X2 [K06752]
116460316: HLA class II histocompatibility antigen, DRB1 beta chain [K06752]
116460317: HLA class II histocompatibility antigen, DQ alpha 2 chain-like [K06752]
116460318: HLA class II histocompatibility antigen, DQ alpha 1 chain-like [K06752]
116460319: HLA class II histocompatibility antigen, DR alpha chain [K06752]
116460327: HLA class II histocompatibility antigen, DQ alpha 2 chain [K06752]
116460328: HLA class II histocompatibility antigen, DQ beta 2 chain isoform X1 [K06752]
116460329: HLA class II histocompatibility antigen, DM beta chain [K06752]
116460331: HLA class II histocompatibility antigen, DM alpha chain [K06752]
116460420: HLA class II histocompatibility antigen, DO beta chain isoform X1 [K06752]
PRF1 (116459011): perforin-1 [K07818]
